Mitogen-activated protein kinase 8 without Magnesium (Mitogen-activated protein kinase 10, Mapk10, UniProt Q9R0U6)

Organism: Mus musculus
EC: 2.7.11.24

Regulation
Dual specificity mitogen-activated protein kinase kinase 4 activates (+) Mitogen-activated protein kinase 8 without Magnesium
Mitogen-activated protein kinase 8 without Magnesium activates (+) FOS,JUN Complex
Dual specificity mitogen-activated protein kinase kinase 4 and Phosphate activates (+) Mitogen-activated protein kinase 8 without Magnesium
Mitogen-activated protein kinase kinase kinase 1 without Magnesium activates (+) Mitogen-activated protein kinase 8 without Magnesium

Function
Serine/threonine-protein kinase involved in various processes such as neuronal proliferation, differentiation, migration and programmed cell death. Extracellular stimuli such as proinflammatory cytokines or physical stress stimulate the stress-activated protein kinase/c-Jun N-terminal kinase (SAP/JNK) signaling pathway. In this cascade, two dual specificity kinases MAP2K4/MKK4 and MAP2K7/MKK7 phosphorylate and activate MAPK10/JNK3. In turn, MAPK10/JNK3 phosphorylates a number of transcription factors, primarily components of AP-1 such as JUN and ATF2 and thus regulates AP-1 transcriptional activity. Plays regulatory roles in the signaling pathways during neuronal apoptosis. Phosphorylates the neuronal microtubule regulator STMN2. Acts in the regulation of the amyloid-beta precursor protein/APP signaling during neuronal differentiation by phosphorylating APP. Participates also in neurite growth in spiral ganglion neurons. Phosphorylates the CLOCK-ARNTL/BMAL1 heterodimer and plays a role in the photic regulation of the circadian clock (PubMed:22441692).